Tyrosine metabolism - Numida meleagris (helmeted guineafowl)
KEGG pathway nmel00350
Organism: Numida meleagris (helmeted guineafowl) (Eukaryotes > Animals > Birds > Galliformes)
Genes are placed on KEGG's reference pathway by orthology. The organism may not use every step.
Class: Metabolism > Amino acid metabolism

[Tyrosine degradation, tyrosine => homogentisate (module M00044, complete in this genome)]
(1) L-Tyrosine => 3-(4-Hydroxyphenyl)pyruvate. L-Tyrosine + 2-Oxoglutarate <=> 3-(4-Hydroxyphenyl)pyruvate + L-Glutamate (R00734, EC 2.6.1.1, 2.6.1.5). Catalysed by tyrosine aminotransferase: TAT (110404587); aspartate aminotransferase, cytoplasmic: GOT1 (110400149); aspartate aminotransferase, mitochondrial: GOT2 (110404444). Alternatively: L-Tyrosine + H2O + Oxygen <=> 3-(4-Hydroxyphenyl)pyruvate + Ammonia + Hydrogen peroxide (R00729, EC 1.4.3.2). Catalysed by L-amino-acid oxidase: IL4I1 (110406676).
(2) 3-(4-Hydroxyphenyl)pyruvate => Homogentisate. 3-(4-Hydroxyphenyl)pyruvate + Oxygen <=> Homogentisate + CO2 (R02521, EC 1.13.11.27). Catalysed by 4-hydroxyphenylpyruvate dioxygenase: HPD (110406584).
(3) Homogentisate => 4-Maleylacetoacetate. Homogentisate + Oxygen <=> 4-Maleylacetoacetate (R02519, EC 1.13.11.5). Catalysed by homogentisate 1,2-dioxygenase: HGD (110399163).
(4) 4-Maleylacetoacetate <=> 4-Fumarylacetoacetate (R03181, EC 5.2.1.2). Catalysed by maleylacetoacetate isomerase: GSTZ1 (110401671).
(5) 4-Fumarylacetoacetate => Acetoacetate + Fumarate. Acetoacetate + Fumarate <=> 4-Fumarylacetoacetate + H2O (R01364, EC 3.7.1.2). Catalysed by fumarylacetoacetase: FAH (110403683).

[Catecholamine biosynthesis, tyrosine => dopamine => noradrenaline => adrenaline (module M00042, complete in this genome)]
(1) L-Tyrosine => 3,4-Dihydroxy-L-phenylalanine. L-Tyrosine + Oxygen <=> 3,4-Dihydroxy-L-phenylalanine + H2O (R00731, EC 1.14.18.1). Catalysed by tyrosinase: TYR (110390794). Alternatively: Tetrahydrobiopterin + L-Tyrosine + Oxygen <=> 3,4-Dihydroxy-L-phenylalanine + Dihydrobiopterin + H2O (R01815, EC 1.14.16.2). Catalysed by tyrosine 3-monooxygenase: 110398023, TH (110401820).
(2) 3,4-Dihydroxy-L-phenylalanine => Dopamine. 3,4-Dihydroxy-L-phenylalanine <=> Dopamine + CO2 (R02080, EC 4.1.1.28). Catalysed by aromatic-L-amino-acid/L-tryptophan decarboxylase: DDC (110393205).
(3) Dopamine => L-Noradrenaline. Dopamine + 2 Ascorbate + Oxygen <=> L-Noradrenaline + 2 Monodehydroascorbate + H2O (R02535, EC 1.14.17.1). Catalysed by dopamine beta-monooxygenase: DBH (110406867).
(4) L-Noradrenaline => L-Adrenaline. S-Adenosyl-L-methionine + L-Noradrenaline <=> S-Adenosyl-L-homocysteine + L-Adrenaline (R02533, EC 2.1.1.28). Catalysed by phenylethanolamine N-methyltransferase: PNMT (110388710).

[Thyroid hormone biosynthesis, tyrosine => triiodothyronine/thyroxine (module M00043, complete in this genome)]
(1) L-Tyrosine => 3-Iodo-L-tyrosine. Hydroiodic acid + 3-Iodo-L-tyrosine <=> Iodine + L-Tyrosine (R03539, EC 1.11.1.8). Catalysed by thyroid peroxidase: TPO (110396710).
(2) 3-Iodo-L-tyrosine => 3,5-Diiodo-L-tyrosine. Hydroiodic acid + 3,5-Diiodo-L-tyrosine <=> 3-Iodo-L-tyrosine + Iodine (R03973, EC 1.11.1.8). Catalysed by thyroid peroxidase: TPO.
(3) 3,5-Diiodo-L-tyrosine => Triiodothyronine. 3-Iodo-L-tyrosine + 3,5-Diiodo-L-tyrosine + Hydrogen peroxide <=> Triiodothyronine + Dehydroalanine + 2 H2O (R03953, EC 1.11.1.8). Catalysed by thyroid peroxidase: TPO.
(4) From the product of step 2: 3,5-Diiodo-L-tyrosine => Thyroxine. 2 3,5-Diiodo-L-tyrosine + Hydrogen peroxide <=> Thyroxine + Dehydroalanine + 2 H2O (R03208, EC 1.11.1.8). Catalysed by thyroid peroxidase: TPO.

[Further reactions]
3,4-Dihydroxyphenylacetaldehyde => 3,4-Dihydroxyphenylacetate. 3,4-Dihydroxyphenylacetaldehyde + NAD+ + H2O <=> 3,4-Dihydroxyphenylacetate + NADH + H+ (R03300, EC 1.2.1.5). Catalysed by aldehyde dehydrogenase (NAD(P)+): NDUFS8 (110401241), 110401243, 110401244.
3,4-Dihydroxyphenylacetate => Homovanillate. S-Adenosyl-L-methionine + 3,4-Dihydroxyphenylacetate <=> S-Adenosyl-L-homocysteine + Homovanillate (R03304, EC 2.1.1.6). Catalysed by catechol O-methyltransferase: 110404643, COMT (110406603).
3,4-Dihydroxyphenylacetaldehyde => 3,4-Dihydroxyphenylacetate. 3,4-Dihydroxyphenylacetaldehyde + NADP+ + H2O <=> 3,4-Dihydroxyphenylacetate + NADPH + H+ (R03302, EC 1.2.1.5). Catalysed by aldehyde dehydrogenase (NAD(P)+): NDUFS8, 110401243, 110401244.
L-Dopachrome <=> 5,6-Dihydroxyindole-2-carboxylate (R03673, EC 5.3.3.12). Catalysed by dopachrome tautomerase: DCT (110392912).
5,6-Dihydroxyindole-2-carboxylate => 5,6-Indolequinone-2-carboxylic acid. 2 5,6-Dihydroxyindole-2-carboxylate + Oxygen <=> 2 5,6-Indolequinone-2-carboxylic acid + 2 H2O (R08965, EC 1.14.18.-). Catalysed by tyrosinase-related protein 1: TYRP1 (110390048).
5,6-Dihydroxyindole => Indole-5,6-quinone. 2 5,6-Dihydroxyindole + Oxygen <=> 2 Indole-5,6-quinone + 2 H2O (R04884, EC 1.14.18.1). Catalysed by tyrosinase: TYR.
L-Tyrosine => Tyramine. L-Tyrosine <=> Tyramine + CO2 (R00736, EC 4.1.1.28). Catalysed by aromatic-L-amino-acid/L-tryptophan decarboxylase: DDC.
Tyramine => 4-Hydroxyphenylacetaldehyde. Tyramine + H2O + Oxygen <=> 4-Hydroxyphenylacetaldehyde + Ammonia + Hydrogen peroxide (R02382, EC 1.4.3.21, 1.4.3.4). Catalysed by monoamine oxidase: 110403719, 110403733; primary-amine oxidase: 110388556.
4-Hydroxyphenylacetaldehyde <=> 4-Hydroxyphenylacetate. 4-Hydroxyphenylacetaldehyde + NAD+ + H2O <=> 4-Hydroxyphenylacetate + NADH + H+ (R02695, EC 1.2.1.5). Catalysed by aldehyde dehydrogenase (NAD(P)+): NDUFS8, 110401243, 110401244.
3-Fumarylpyruvate => Pyruvate + Fumarate. 3-Fumarylpyruvate + H2O <=> Fumarate + Pyruvate (R01085, EC 3.7.1.5). Catalysed by acylpyruvate hydrolase: FAHD1 (110405833).
Gentisate aldehyde => 2,5-Dihydroxybenzoate. 2,5-Dihydroxybenzoate + Hydrogen peroxide <=> Gentisate aldehyde + Oxygen + H2O (R02657, EC 1.2.3.1). Catalysed by aldehyde oxidase: AOX1 (110400687).
4-Hydroxyphenylacetaldehyde <=> 4-Hydroxyphenylacetate. 4-Hydroxyphenylacetaldehyde + NADP+ + H2O <=> 4-Hydroxyphenylacetate + NADPH + H+ (R02697, EC 1.2.1.5). Catalysed by aldehyde dehydrogenase (NAD(P)+): NDUFS8, 110401243, 110401244.
L-Tyrosine => Dopaquinone. 3,4-Dihydroxy-L-phenylalanine + L-Tyrosine + Oxygen <=> Dopaquinone + 3,4-Dihydroxy-L-phenylalanine + H2O (R02078, EC 1.14.18.1). Catalysed by tyrosinase: TYR.
3-(4-Hydroxyphenyl)pyruvate <=> 2-Hydroxy-3-(4-hydroxyphenyl)propenoate (R03342, EC 5.3.2.1). Catalysed by phenylpyruvate tautomerase: MIF (110406243).
Dopamine => 3,4-Dihydroxyphenylacetaldehyde. Dopamine + H2O + Oxygen <=> 3,4-Dihydroxyphenylacetaldehyde + Ammonia + Hydrogen peroxide (R04300, EC 1.4.3.21, 1.4.3.4). Catalysed by monoamine oxidase: 110403719, 110403733; primary-amine oxidase: 110388556.
Dopamine => 3-Methoxytyramine. S-Adenosyl-L-methionine + Dopamine <=> S-Adenosyl-L-homocysteine + 3-Methoxytyramine (R04301, EC 2.1.1.6). Catalysed by catechol O-methyltransferase: 110404643, COMT.
3-Methoxytyramine => 3-Methoxy-4-hydroxyphenylacetaldehyde. 3-Methoxytyramine + H2O + Oxygen <=> 3-Methoxy-4-hydroxyphenylacetaldehyde + Hydrogen peroxide + Ammonia (R04890, EC 1.4.3.4). Catalysed by monoamine oxidase: 110403719, 110403733.
3-Methoxy-4-hydroxyphenylacetaldehyde => Homovanillate. 3-Methoxy-4-hydroxyphenylacetaldehyde + NAD+ + H2O <=> Homovanillate + NADH + H+ (R04888, EC 1.2.1.5). Catalysed by aldehyde dehydrogenase (NAD(P)+): NDUFS8, 110401243, 110401244.
3-Methoxy-4-hydroxyphenylacetaldehyde => Homovanillate. 3-Methoxy-4-hydroxyphenylacetaldehyde + NADP+ + H2O <=> Homovanillate + NADPH + H+ (R04889, EC 1.2.1.5). Catalysed by aldehyde dehydrogenase (NAD(P)+): NDUFS8, 110401243, 110401244.
L-Noradrenaline => 3,4-Dihydroxymandelaldehyde. L-Noradrenaline + H2O + Oxygen <=> 3,4-Dihydroxymandelaldehyde + Ammonia + Hydrogen peroxide (R02532, EC 1.4.3.4). Catalysed by monoamine oxidase: 110403719, 110403733.
3,4-Dihydroxymandelaldehyde <=> 3,4-Dihydroxymandelate. 3,4-Dihydroxymandelaldehyde + NAD+ + H2O <=> 3,4-Dihydroxymandelate + NADH + H+ (R04882, EC 1.2.1.5). Catalysed by aldehyde dehydrogenase (NAD(P)+): NDUFS8, 110401243, 110401244.
3,4-Dihydroxymandelate <=> 3-Methoxy-4-hydroxymandelate. S-Adenosyl-L-methionine + 3,4-Dihydroxymandelate <=> S-Adenosyl-L-homocysteine + 3-Methoxy-4-hydroxymandelate (R04887, EC 2.1.1.6). Catalysed by catechol O-methyltransferase: 110404643, COMT.
3,4-Dihydroxymandelaldehyde <=> 3,4-Dihydroxymandelate. 3,4-Dihydroxymandelaldehyde + NADP+ + H2O <=> 3,4-Dihydroxymandelate + NADPH + H+ (R04883, EC 1.2.1.5). Catalysed by aldehyde dehydrogenase (NAD(P)+): NDUFS8, 110401243, 110401244.
L-Noradrenaline => L-Normetanephrine. S-Adenosyl-L-methionine + L-Noradrenaline <=> S-Adenosyl-L-homocysteine + L-Normetanephrine (R02534, EC 2.1.1.6). Catalysed by catechol O-methyltransferase: 110404643, COMT.
L-Normetanephrine => 3-Methoxy-4-hydroxyphenylglycolaldehyde. L-Normetanephrine + H2O + Oxygen <=> 3-Methoxy-4-hydroxyphenylglycolaldehyde + Ammonia + Hydrogen peroxide (R04893, EC 1.4.3.4). Catalysed by monoamine oxidase: 110403719, 110403733.
3-Methoxy-4-hydroxyphenylglycolaldehyde => 3-Methoxy-4-hydroxymandelate. 3-Methoxy-4-hydroxyphenylglycolaldehyde + NAD+ + H2O <=> 3-Methoxy-4-hydroxymandelate + NADH + H+ (R04891, EC 1.2.1.5). Catalysed by aldehyde dehydrogenase (NAD(P)+): NDUFS8, 110401243, 110401244.
3-Methoxy-4-hydroxyphenylglycolaldehyde => 3-Methoxy-4-hydroxymandelate. 3-Methoxy-4-hydroxyphenylglycolaldehyde + NADP+ + H2O <=> 3-Methoxy-4-hydroxymandelate + NADPH + H+ (R04892, EC 1.2.1.5). Catalysed by aldehyde dehydrogenase (NAD(P)+): NDUFS8, 110401243, 110401244.
L-Adrenaline => 3,4-Dihydroxymandelaldehyde. L-Adrenaline + H2O + Oxygen <=> 3,4-Dihydroxymandelaldehyde + Methylamine + Hydrogen peroxide (R02919, EC 1.4.3.4). Catalysed by monoamine oxidase: 110403719, 110403733.
L-Adrenaline => L-Metanephrine. S-Adenosyl-L-methionine + L-Adrenaline <=> S-Adenosyl-L-homocysteine + L-Metanephrine (R02920, EC 2.1.1.6). Catalysed by catechol O-methyltransferase: 110404643, COMT.
L-Metanephrine => 3-Methoxy-4-hydroxyphenylglycolaldehyde. L-Metanephrine + H2O + Oxygen <=> 3-Methoxy-4-hydroxyphenylglycolaldehyde + Hydrogen peroxide + Methylamine (R04894, EC 1.4.3.4). Catalysed by monoamine oxidase: 110403719, 110403733.
3,4-Dihydroxyphenylethyleneglycol <=> 3,4-Dihydroxymandelaldehyde. 3,4-Dihydroxyphenylethyleneglycol + NAD+ <=> 3,4-Dihydroxymandelaldehyde + NADH + H+ (R04880, EC 1.1.1.1). Catalysed by S-(hydroxymethyl)glutathione dehydrogenase / alcohol dehydrogenase: 110397269; alcohol dehydrogenase 1/7: 110397265, 110397267.
3,4-Dihydroxyphenylethyleneglycol => 3-Methoxy-4-hydroxyphenylethyleneglycol. S-Adenosyl-L-methionine + 3,4-Dihydroxyphenylethyleneglycol <=> S-Adenosyl-L-homocysteine + 3-Methoxy-4-hydroxyphenylethyleneglycol (R04881, EC 2.1.1.6). Catalysed by catechol O-methyltransferase: 110404643, COMT.

[Modules complete in this genome]
Thyroid hormone biosynthesis, tyrosine => triiodothyronine/thyroxine (M00043)
Catecholamine biosynthesis, tyrosine => dopamine => noradrenaline => adrenaline (M00042)
Tyrosine degradation, tyrosine => homogentisate (M00044)
